L-phenylalanine degradation in Pseudoxanthomonas suwonensis

Class: Amino-acid degradation. Proteins placed by automatic annotation (unreviewed entries).

Sub-pathway: acetoacetate and fumarate from L-phenylalanine
Step 1 of 6: phenylalanine 4-monooxygenase (EC 1.14.16.1). Genes: WQ53_07765 (A0A0E3Z0N2)
  (6R)-L-erythro-5,6,7,8-tetrahydrobiopterin + L-phenylalanine + O2 = (4aS,6R)-4a-hydroxy-L-erythro-5,6,7,8-tetrahydrobiopterin + L-tyrosine [RHEA:20273]
Step 4 of 6: homogentisate 1,2-dioxygenase (EC 1.13.11.5). Genes: hmgA (WQ53_10850, A0A0E3Z470)
  homogentisate + O2 = 4-maleylacetoacetate + H(+) [RHEA:15449]
